Pathway: Histidine metabolism - Ectopseudomonas toyotomiensis
KEGG pathway pty00340
Organism: Ectopseudomonas toyotomiensis (Prokaryotes > Bacteria > other Gammaproteobacteria > Ectopseudomonas)
Derived from the reference map by orthology, which does not show that the pathway is active here.
Class: Metabolism > Amino acid metabolism

Histidine biosynthesis, PRPP => histidine (module M00026, complete in this genome)
Step 1: 5-Phospho-alpha-D-ribose 1-diphosphate <=> 1-(5-Phospho-D-ribosyl)-ATP. 1-(5-Phospho-D-ribosyl)-ATP + Diphosphate <=> ATP + 5-Phospho-alpha-D-ribose 1-diphosphate (R01071, EC 2.4.2.17). Catalysed by ATP phosphoribosyltransferase: JWV26_15400; ATP phosphoribosyltransferase regulatory subunit: JWV26_14025.
Step 2: 1-(5-Phospho-D-ribosyl)-ATP => Phosphoribosyl-AMP. 1-(5-Phospho-D-ribosyl)-ATP + H2O <=> Phosphoribosyl-AMP + Diphosphate (R04035, EC 3.6.1.31). Catalysed by phosphoribosyl-ATP pyrophosphohydrolase: JWV26_13235.
Step 3: Phosphoribosyl-AMP => 5-(5-Phospho-D-ribosylaminoformimino)-1-(5-phosphoribosyl)-imidazole-4-carboxamide. Phosphoribosyl-AMP + H2O <=> 5-(5-Phospho-D-ribosylaminoformimino)-1-(5-phosphoribosyl)-imidazole-4-carboxamide (R04037, EC 3.5.4.19). Catalysed by phosphoribosyl-AMP cyclohydrolase: hisI (JWV26_13240), hisI (JWV26_24010).
Step 4: 5-(5-Phospho-D-ribosylaminoformimino)-1-(5-phosphoribosyl)-imidazole-4-carboxamide <=> N-(5'-Phospho-D-1'-ribulosylformimino)-5-amino-1-(5''-phospho-D-ribosyl)-4-imidazolecarboxamide (R04640, EC 5.3.1.16). Catalysed by phosphoribosylformimino-5-aminoimidazole carboxamide ribotide isomerase: hisA (JWV26_08260).
Step 5: N-(5'-Phospho-D-1'-ribulosylformimino)-5-amino-1-(5''-phospho-D-ribosyl)-4-imidazolecarboxamide => D-erythro-1-(Imidazol-4-yl)glycerol 3-phosphate. N-(5'-Phospho-D-1'-ribulosylformimino)-5-amino-1-(5''-phospho-D-ribosyl)-4-imidazolecarboxamide + L-Glutamine <=> D-erythro-1-(Imidazol-4-yl)glycerol 3-phosphate + 1-(5'-Phosphoribosyl)-5-amino-4-imidazolecarboxamide + L-Glutamate (R04558, EC 4.3.2.10). Catalysed by imidazole glycerol-phosphate synthase subunit HisF: hisF (JWV26_08255); imidazole glycerol-phosphate synthase subunit HisH: hisH (JWV26_08270).
Step 6: D-erythro-1-(Imidazol-4-yl)glycerol 3-phosphate => 3-(Imidazol-4-yl)-2-oxopropyl phosphate. D-erythro-1-(Imidazol-4-yl)glycerol 3-phosphate <=> 3-(Imidazol-4-yl)-2-oxopropyl phosphate + H2O (R03457, EC 4.2.1.19). Catalysed by imidazoleglycerol-phosphate dehydratase: hisB (JWV26_08275).
Step 7: 3-(Imidazol-4-yl)-2-oxopropyl phosphate <=> L-Histidinol phosphate. L-Histidinol phosphate + 2-Oxoglutarate <=> 3-(Imidazol-4-yl)-2-oxopropyl phosphate + L-Glutamate (R03243, EC 2.6.1.9). Catalysed by histidinol-phosphate aminotransferase: JWV26_15410, JWV26_20160.
Step 8: L-Histidinol phosphate => L-Histidinol. L-Histidinol phosphate + H2O <=> L-Histidinol + Orthophosphate (R03013, EC 3.1.3.15). Catalysed by histidinol-phosphatase: JWV26_08095, JWV26_17210.
Step 9: L-Histidinol => L-Histidinal. L-Histidinol + NAD+ <=> L-Histidinal + NADH + H+ (R03012, EC 1.1.1.23). Catalysed by histidinol dehydrogenase: hisD (JWV26_15405).
Step 10: L-Histidinal => L-Histidine. L-Histidinal + H2O + NAD+ <=> L-Histidine + NADH + H+ (R01163, EC 1.1.1.23). Catalysed by histidinol dehydrogenase: hisD.

Histidine degradation, histidine => N-formiminoglutamate => glutamate (module M00045, complete in this genome)
Step 1: L-Histidine => Urocanate. L-Histidine <=> Urocanate + Ammonia (R01168, EC 4.3.1.3). Catalysed by histidine ammonia-lyase: hutH (JWV26_07395), JWV26_13565.
Step 2: Urocanate => 4-Imidazolone-5-propanoate. 4-Imidazolone-5-propanoate <=> Urocanate + H2O (R02914, EC 4.2.1.49). Catalysed by urocanate hydratase: hutU (JWV26_07400).
Step 3: 4-Imidazolone-5-propanoate => N-Formimino-L-glutamate. 4-Imidazolone-5-propanoate + H2O <=> N-Formimino-L-glutamate (R02288, EC 3.5.2.7). Catalysed by imidazolonepropionase: JWV26_07415.
Step 4: N-Formimino-L-glutamate => N-Formyl-L-glutamate. Reaction R02286. No gene is listed for this step.
Step 5: N-Formyl-L-glutamate => L-Glutamate. Reaction R00525. No gene is listed for this step.
Alternative to steps 4-5: N-Formimino-L-glutamate => L-Glutamate. N-Formimino-L-glutamate + H2O <=> L-Glutamate + Formamide (R02285, EC 3.5.3.8). Catalysed by formiminoglutamase: JWV26_07410.

Further reactions
L-Glutamate + L-Cysteine => gamma-L-Glutamyl-L-cysteine. ATP + L-Glutamate + L-Cysteine <=> ADP + Orthophosphate + gamma-L-Glutamyl-L-cysteine (R00894, EC 6.3.2.2). Catalysed by glutamate---cysteine ligase: JWV26_12520.
L-Histidine => Hercynine. L-Histidine + 3 S-Adenosyl-L-methionine + H+ <=> Hercynine + 3 S-Adenosyl-L-homocysteine (R01169, EC 2.1.1.44). Catalysed by L-histidine Nalpha-methyltransferase: egtD (JWV26_07250).

Modules complete in this genome
Histidine biosynthesis, PRPP => histidine (M00026)
Histidine degradation, histidine => N-formiminoglutamate => glutamate (M00045)
